74940 (GEMsforTrophicLevels): Pantothenate and CoA biosynthesis
Organism: Oncorhynchus tshawytscha
19 reactions and 20 genes.

reaction | equation | compartment | EC | gene rule | PMID
HMR_4715 | ATP + pantetheine → ADP + H+ + phosphopantetheine | mitochondria | 2.7.1.33, 2.7.1.34 | ENSOTSG00005002284 or LOC112224270 or LOC112223348 or pank4 or pank1b or LOC112254489 or ENSOTSG00005028528 | 13163064, 15105273, 15659606
HMR_4499 | H+ + mitoApo-[ACP] + phosphopantetheine → H2O + mitoACP | mitochondria | 3.1.4.14 | - | 5553404, 5671058
HMR_4734 | ATP + H+ + phosphopantetheine → dephospho-CoA + PPi | mitochondria | 2.7.7.3 | coasy | 11923312, 11994049, 13163064, 15893380
HMR_4058 | ATP + dephospho-CoA → ADP + CoA + H+ | mitochondria | 2.7.1.24 | coasy | 11923312, 11994049, 13163064, 15893380
HMR_4718 | ATP + pantothenate → ADP + D-4-phosphopantothenate + H+ | cytosol | 2.7.1.33 | ENSOTSG00005002284 or LOC112224270 or LOC112223348 or pank4 or pank1b or LOC112254489 or ENSOTSG00005028528 | 10625688, 11923312, 13630913, 15105273, 15659606, 15893380, 16040613, 17242360, 2995137, 2999132, 4337331, 7084227
HMR_4723 | CTP + cysteine + D-4-phosphopantothenate → (R)-4-phosphopantothenoyl-cysteine + CMP + H+ + PPi | cytosol | 6.3.2.5 | ENSOTSG00005003501 or ENSOTSG00005030382 | 11923312, 12906824, 15893380
HMR_4725 | (R)-4-phosphopantothenoyl-cysteine + H+ → CO2 + phosphopantetheine | cytosol | 4.1.1.36 | ENSOTSG00005000085 | 11923312, 13630913, 15893380, 4459135, 6061681
HMR_4727 | ATP + H+ + phosphopantetheine ⇌ dephospho-CoA + PPi | cytosol | 2.7.7.3 | coasy | 11923312, 11994049, 13163064, 15893380
HMR_3871 | ATP + dephospho-CoA → ADP + CoA + H+ | cytosol | 2.7.1.24 | coasy | 11923312, 11994049, 13163064, 15893380
HMR_4732 | dephospho-CoA + H2O → AMP + 2 H+ + phosphopantetheine | cytosol | 3.6.1.9 | enpp1 or LOC112217433 | 11579996, 11946484
HMR_8792 | H2O + phosphopantetheine → pantetheine + Pi | cytosol | - | - | -
HMR_4714 | ATP + pantetheine → ADP + H+ + phosphopantetheine | cytosol | 2.7.1.33, 2.7.1.34 | ENSOTSG00005002284 or LOC112224270 or LOC112223348 or pank4 or pank1b or LOC112254489 or ENSOTSG00005028528 | 13163064, 15105273, 15659606
HMR_4730 | (R)-4-phosphopantothenoyl-cysteine + ADP + H+ ⇌ ATP + N-pantothenoylcysteine | cytosol | 2.7.1.33 | ENSOTSG00005002284 or LOC112224270 or LOC112223348 or pank4 or pank1b or LOC112254489 or ENSOTSG00005028528 | 10625688, 13630913, 15105273, 15659606, 16040613
HMR_4716 | H+ + N-pantothenoylcysteine → CO2 + pantetheine | cytosol | 4.1.1.30 | gcdha or LOC112226289 or LOC112247205 | 13163064
HMR_4731 | (R)-4-phosphopantothenoyl-cysteine + ADP + H+ ⇌ ATP + N-pantothenoylcysteine | mitochondria | 2.7.1.33 | ENSOTSG00005002284 or LOC112224270 or LOC112223348 or pank4 or pank1b or LOC112254489 or ENSOTSG00005028528 | 10625688, 13630913, 15105273, 15659606, 16040613
HMR_4733 | (R)-4-phosphopantothenoyl-cysteine + H+ → CO2 + phosphopantetheine | mitochondria | 4.1.1.36 | ENSOTSG00005000085 | 11923312, 13630913, 15893380, 4459135, 6061681
HMR_7731 | CoA + H2O → dephospho-CoA + Pi | lysosome | 3.1.3.2 | LOC112249006 or ENSOTSG00005025528 or LOC112232261 | -
HMR_4498 | [ACP] + H2O → apo-[ACP] + H+ + phosphopantetheine | cytosol | 3.1.4.14 | - | 220505, 5671058
HMR_4500 | apo-[ACP] + CoA → [ACP] + H+ + PAP | cytosol | 2.7.8.- | aasdhppt | 12815048, 4561013

Genes: coasy, aasdhppt, ENSOTSG00005002284, LOC112224270, LOC112223348, pank4, pank1b, LOC112254489, ENSOTSG00005028528, gcdha, LOC112226289, LOC112247205, ENSOTSG00005003501, ENSOTSG00005030382, ENSOTSG00005000085, enpp1, LOC112217433, LOC112249006, ENSOTSG00005025528, LOC112232261